A KEGG organism pathway
Organism: Adhaeribacter radiodurans (Prokaryotes > Bacteria > Bacteroidota > Adhaeribacter)
Derived from the reference map by orthology, which does not show that the pathway is active here.

Reactions
Acetyl-CoA <=> Acetoacetyl-CoA. 2 Acetyl-CoA <=> CoA + Acetoacetyl-CoA (R00238, EC 2.3.1.9). Catalysed by acetyl-CoA C-acetyltransferase: HUW48_08625.
(S)-3-Hydroxy-3-methylglutaryl-CoA => Acetoacetate + Acetyl-CoA. (S)-3-Hydroxy-3-methylglutaryl-CoA <=> Acetyl-CoA + Acetoacetate (R01360, EC 4.1.3.4). Catalysed by hydroxymethylglutaryl-CoA lyase: HUW48_16040.
Succinate semialdehyde => Succinate. Succinate semialdehyde + NAD+ + H2O <=> Succinate + NADH + H+ (R00713, EC 1.2.1.16). Catalysed by succinate-semialdehyde dehydrogenase / glutarate-semialdehyde dehydrogenase: HUW48_12605.
Succinate semialdehyde => Succinate. Succinate semialdehyde + NADP+ + H2O <=> Succinate + NADPH + H+ (R00714, EC 1.2.1.16, 1.2.1.79). Catalysed by succinate-semialdehyde dehydrogenase / glutarate-semialdehyde dehydrogenase: HUW48_12605.
Acetoacetate <=> Acetoacetyl-CoA. Succinyl-CoA + Acetoacetate <=> Succinate + Acetoacetyl-CoA (R00410, EC 2.8.3.5). Catalysed by 3-oxoacid CoA-transferase subunit A: HUW48_03355, HUW48_13230; 3-oxoacid CoA-transferase subunit B: HUW48_03360, HUW48_13240.
Succinate <=> Fumarate. Quinone + Succinate <=> Hydroquinone + Fumarate (R02164, EC 1.3.5.1). Catalysed by succinate dehydrogenase flavoprotein subunit: HUW48_06160; succinate dehydrogenase iron-sulfur subunit: HUW48_06155; succinate dehydrogenase cytochrome b subunit: HUW48_06165.
Pyruvate => (S)-2-Acetolactate. (S)-2-Acetolactate + CO2 <=> 2 Pyruvate (R00226, EC 2.2.1.6). Catalysed by acetolactate synthase I/II/III large subunit: HUW48_13345, ilvB (HUW48_22705); acetolactate synthase I/III small subunit: ilvN (HUW48_22700).
Butanoyl-CoA => Crotonoyl-CoA. Butanoyl-CoA + FAD <=> FADH2 + Crotonoyl-CoA (R01175, EC 1.3.8.1). Catalysed by butyryl-CoA dehydrogenase: HUW48_26285.
Crotonoyl-CoA <=> (S)-3-Hydroxybutanoyl-CoA. (S)-3-Hydroxybutanoyl-CoA <=> Crotonoyl-CoA + H2O (R03026, EC 4.2.1.150, 4.2.1.17). Catalysed by enoyl-CoA hydratase: HUW48_07770; short-chain-enoyl-CoA hydratase: HUW48_19985.
(S)-3-Hydroxybutanoyl-CoA <=> Acetoacetyl-CoA. (S)-3-Hydroxybutanoyl-CoA + NAD+ <=> Acetoacetyl-CoA + NADH + H+ (R01975, EC 1.1.1.35). Catalysed by 3-hydroxyacyl-CoA dehydrogenase: HUW48_02780.
(S)-3-Hydroxybutanoyl-CoA <=> Acetoacetyl-CoA. (S)-3-Hydroxybutanoyl-CoA + NADP+ <=> Acetoacetyl-CoA + NADPH + H+ (R01976, EC 1.1.1.157). Catalysed by 3-hydroxybutyryl-CoA dehydrogenase: HUW48_10175, HUW48_21815, HUW48_24590.

Name of this pathway: Butanoate metabolism - Adhaeribacter radiodurans
KEGG pathway add00650
Class: Metabolism > Carbohydrate metabolism
